Prephenate biosynthesis in Synechocystis sp. PCC 6803 substr. Kazusa

Class: Metabolic intermediate biosynthesis. Proteins placed by automatic annotation (unreviewed entries).

Sub-pathway: prephenate from chorismate
Step 1 of 1: chorismate mutase (EC 5.4.99.5). Genes: aroH (Q55869)
  chorismate = prephenate [RHEA:13897]
